A KEGG organism pathway
Organism: Streptomyces aurantiacus (Prokaryotes > Bacteria > Actinomycetota > Streptomyces)
The steps and any description are KEGG's general ones. This genome's genes are matched to them by orthology.

## Genes
* secD (GCM10017557_68100): protein translocase subunit SecD [K03072]
* GCM10017557_78540: protein translocase subunit SecDF [K12257]
* secF (GCM10017557_68110): protein translocase subunit SecF [K03074]
* secE (GCM10017557_49020): protein translocase subunit SecE [K03073]
* secG (GCM10017557_63040): protein-export membrane protein SecG [K03075]
* secY (GCM10017557_49510): protein translocase subunit SecY [K03076]
* GCM10017557_68090: preprotein translocase subunit YajC [K03210]
* yidC (GCM10017557_41870): membrane protein insertase YidC [K03217]
* GCM10017557_52290: membrane protein [K03217]
* secA (GCM10017557_21960): protein translocase subunit SecA [K03070; EC 7.4.2.8]
* secA (GCM10017557_50500): protein translocase subunit SecA [K03070; EC 7.4.2.8]
* ftsY (GCM10017557_22790): signal recognition particle receptor FtsY [K03110]
* ffh (GCM10017557_22730): signal recognition particle protein [K03106; EC 3.6.5.4]
* GCM10017557_43430: translocase [K03116]
* tatA (GCM10017557_66900): Sec-independent protein translocase protein TatA [K03116]
* tatB (GCM10017557_27560): sec-independent protein translocase protein TatB [K03117]
* tatC (GCM10017557_66910): Sec-independent protein translocase protein TatC [K03118]

Name of this pathway: Bacterial secretion system - Streptomyces aurantiacus
KEGG pathway sgm03070
Class: Environmental Information Processing > Membrane transport

Gram-negative bacteria secrete a wide range of proteins whose functions include biogenesis of organelles, such as pilli and flagella, nutrient acquisition, virulence, and efflux of drugs and other toxins. Six distinct secretion systems have been shown to mediate protein export through the inner and outer membranes of Gram-negative bacteria. These pathways are highly conserved throughout the Gram-negative bacterial species. In Gram-positive bacteria, secreted proteins are commonly translocated across the single membrane by the Sec pathway or the two-arginine (Tat) pathway.
